Pathway: Mannose type O-glycan biosynthesis - Flaviflexus ciconiae
KEGG pathway flh00515
Organism: Flaviflexus ciconiae (Prokaryotes > Bacteria > Actinomycetota > Flaviflexus)
Genes are placed on KEGG's reference pathway by orthology. The organism may not use every step.
Class: Metabolism > Glycan biosynthesis and metabolism

[Reactions]
- Dolichyl phosphate D-mannose + [Protein]-L-serine => (Man)1 (Ser/Thr)1. Dolichyl phosphate D-mannose + [Protein]-L-serine <=> Dolichyl phosphate + G13027 (R07620, EC 2.4.1.109). Catalysed by dolichyl-phosphate-mannose-protein mannosyltransferase: EJ997_12125.
